L-valine biosynthesis in Pontixanthobacter aestiaquae

Class: Amino-acid biosynthesis. Proteins placed by automatic annotation (unreviewed entries).

Sub-pathway: L-valine from pyruvate
Step 1 of 4: acetolactate synthase (EC 2.2.1.6). Genes: ilvB (GRI35_08855, A0A844Z6N5), ilvN (GRI35_08850, A0A844Z8R9)
  2 pyruvate + H(+) = (2S)-2-acetolactate + CO2 [RHEA:25249]
Step 2 of 4: ketol-acid reductoisomerase (NADP(+)) (EC 1.1.1.86); ketol-acid reductoisomerase [NAD(P)(+)] (EC 1.1.1.383). Genes: ilvC (GRI35_08845, A0A844Z8A5)
  (2R)-2,3-dihydroxy-3-methylbutanoate + NADP(+) = (2S)-2-acetolactate + NADPH + H(+) [RHEA:22068]
  (2R,3R)-2,3-dihydroxy-3-methylpentanoate + NADP(+) = (S)-2-ethyl-2-hydroxy-3-oxobutanoate + NADPH + H(+) [RHEA:13493]
Step 3 of 4: dihydroxy-acid dehydratase (EC 4.2.1.9). Genes: ilvD (GRI35_10195, A0A844Z8U4)
  (2R)-2,3-dihydroxy-3-methylbutanoate = 3-methyl-2-oxobutanoate + H2O [RHEA:24809]
  (2R,3R)-2,3-dihydroxy-3-methylpentanoate = (S)-3-methyl-2-oxopentanoate + H2O [RHEA:27694]
Step 4 of 4: branched-chain-amino-acid transaminase (EC 2.6.1.42). Genes: GRI35_11605 (A0A844Z9L6)
  L-valine + 2-oxoglutarate = 3-methyl-2-oxobutanoate + L-glutamate [RHEA:24813]
  L-leucine + 2-oxoglutarate = 4-methyl-2-oxopentanoate + L-glutamate [RHEA:18321]
  L-isoleucine + 2-oxoglutarate = (S)-3-methyl-2-oxopentanoate + L-glutamate [RHEA:24801]
